Fatty acid elongation in Hyphomicrobium sp. (strain MC1)
Subsystem of Path2Models BMID000000141184, a genome-scale metabolic model of Hyphomicrobium sp. (strain MC1). It holds 20 reactions and 14 genes.
The model assigns no subsystems; reactions are grouped by the KEGG pathway of their KEGG reaction, so a group may be only a fragment of its pathway. Arrows are two-way because the pipeline did not curate directions.

reaction | equation | compartment | EC | gene rule | PMID
butanoyl-CoA:acetyl-CoA C-butanoyltransferase | CoA + 3-oxohexanoyl-CoA <=> acetyl-CoA(4-) + butanoyl-CoA | intracellular | 2.3.1.155, 2.3.1.16, 2.3.1.9 | HYPMC_2195 or HYPMC_4080 or HYPMC_4284 | -
(S)-hydroxyhexanoyl-CoA:NAD+ oxidoreductase | H(+) + NADH(2-) + 3-oxohexanoyl-CoA <=> (S)-3-hydroxyhexanoyl-CoA + NAD(+) | intracellular | 1.1.1.211, 1.1.1.35 | HYPMC_2196 | -
(S)-Hydroxyhexanoyl-CoA hydro-lyase | H2O + trans-hex-2-enoyl-CoA <=> (S)-3-hydroxyhexanoyl-CoA | intracellular | 4.2.1.-, 4.2.1.17, 4.2.1.74 | HYPMC_2196 or HYPMC_3353 | -
(S)-hydroxyoctanoyl-CoA:NAD+ oxidoreductase | H(+) + NADH(2-) + 3-oxooctanoyl-CoA <=> (S)-3-hydroxyoctanoyl-CoA + NAD(+) | intracellular | 1.1.1.211, 1.1.1.35 | HYPMC_2196 | -
(S)-Hydroxyoctanoyl-CoA hydro-lyase | H2O + trans-oct-2-enoyl-CoA <=> (S)-3-hydroxyoctanoyl-CoA | intracellular | 4.2.1.17, 4.2.1.74 | HYPMC_2196 or HYPMC_3353 | -
(S)-hydroxydecanoyl-CoA:NAD+ oxidoreductase | H(+) + NADH(2-) + 3-oxodecanoyl-CoA <=> (S)-3-hydroxydecanoyl-CoA + NAD(+) | intracellular | 1.1.1.211, 1.1.1.35 | HYPMC_2196 | -
(S)-Hydroxydecanoyl-CoA hydro-lyase | H2O + trans-dec-2-enoyl-CoA <=> (S)-3-hydroxydecanoyl-CoA | intracellular | 4.2.1.17, 4.2.1.74 | HYPMC_2196 or HYPMC_3353 or MetaCyc_GJ7O_163_MONOMER or MetaCyc_GJ7O_2113_MONOMER or MetaCyc_GJ7O_2788_MONOMER or MetaCyc_GJ7O_3366_MONOMER | -
(S)-3-hydroxydodecanoyl-CoA:NAD+ oxidoreductase | H(+) + NADH(2-) + 3-oxolauroyl-CoA <=> (S)-3-hydroxylauroyl-CoA + NAD(+) | intracellular | 1.1.1.211, 1.1.1.35 | HYPMC_2196 | -
(S)-3-Hydroxydodecanoyl-CoA hydro-lyase | H2O + trans-dodec-2-enoyl-CoA(4-) <=> (S)-3-hydroxylauroyl-CoA | intracellular | 4.2.1.17, 4.2.1.74 | HYPMC_2196 or HYPMC_3353 | -
(S)-3-Hydroxytetradecanoyl-CoA:NAD+ oxidoreductase | H(+) + NADH(2-) + 3-oxotetradecanoyl-CoA <=> (S)-3-hydroxytetradecanoyl-CoA + NAD(+) | intracellular | 1.1.1.211, 1.1.1.35 | HYPMC_2196 | -
(S)-3-Hydroxytetradecanoyl-CoA hydro-lyase | H2O + trans-tetradec-2-enoyl-CoA <=> (S)-3-hydroxytetradecanoyl-CoA | intracellular | 4.2.1.17, 4.2.1.74 | HYPMC_2196 or HYPMC_3353 | -
(S)-3-Hydroxyhexadecanoyl-CoA:NAD+ oxidoreductase | H(+) + NADH(2-) + 3-oxopalmitoyl-CoA(4-) <=> NAD(+) + (S)-3-hydroxypalmitoyl-CoA | intracellular | 1.1.1.211, 1.1.1.35 | HYPMC_2196 | -
(S)-3-Hydroxyhexadecanoyl-CoA hydro-lyase | H2O + (E)-hexadec-2-enoyl-CoA <=> (S)-3-hydroxypalmitoyl-CoA | intracellular | 4.2.1.17, 4.2.1.74 | HYPMC_2196 or HYPMC_3353 | -
hexadecanoyl-CoA:NADP+ trans-2-oxidoreductase | H(+) + (E)-hexadec-2-enoyl-CoA + NADPH <=> NADP(+) + palmitoyl-CoA | intracellular | 1.3.1.38, 1.3.1.8 | HYPMC_2197 | -
trans-Tetradec-2-enoyl-CoA reductase | H(+) + NADPH + trans-tetradec-2-enoyl-CoA <=> myristoyl-CoA(4-) + NADP(+) | intracellular | 1.3.1.38, 1.3.1.8 | HYPMC_2197 | -
trans-Dodec-2-enoyl-CoA reductase | H(+) + NADPH + trans-dodec-2-enoyl-CoA(4-) <=> lauroyl-CoA(4-) + NADP(+) | intracellular | 1.3.1.38, 1.3.1.8 | HYPMC_2197 | -
trans-Dec-2-enoyl-CoA reductase | H(+) + trans-dec-2-enoyl-CoA + NADPH <=> decanoyl-CoA + NADP(+) | intracellular | 1.3.1.38, 1.3.1.8 | HYPMC_2197 | -
trans-Oct-2-enoyl-CoA reductase | H(+) + NADPH + trans-oct-2-enoyl-CoA <=> octanoyl-CoA(4-) + NADP(+) | intracellular | 1.3.1.38, 1.3.1.8 | HYPMC_2197 | -
trans-Hex-2-enoyl-CoA reductase | H(+) + NADPH + trans-hex-2-enoyl-CoA <=> NADP(+) + hexanoyl-CoA | intracellular | 1.3.1.38, 1.3.1.8 | HYPMC_2197 | -
Palmitoyl-CoA hydrolase | H2O + palmitoyl-CoA <=> H(+) + palmitate + CoA | intracellular | 3.1.2.2, 3.1.2.22 | HYPMC_0962 or HYPMC_4615 or HYPMC_4573 or HYPMC_2192 | -

Genes: HYPMC_2195, HYPMC_4080, HYPMC_4284, HYPMC_2196, HYPMC_3353, MetaCyc_GJ7O_163_MONOMER, MetaCyc_GJ7O_2113_MONOMER, MetaCyc_GJ7O_2788_MONOMER, MetaCyc_GJ7O_3366_MONOMER, HYPMC_0962, HYPMC_4615, HYPMC_4573, HYPMC_2192, HYPMC_2197